Teichoic acid biosynthesis in Effusibacillus lacus

Class: Cell wall biogenesis. Proteins placed by automatic annotation (unreviewed entries).

Member: N-acetylglucosaminyldiphosphoundecaprenol N-acetyl-beta-D-mannosaminyltransferase (EC 2.4.1.187). Genes: EFBL_0472 (A0A292YH29)
  UDP-N-acetyl-alpha-D-mannosamine + N-acetyl-alpha-D-glucosaminyl-di-trans,octa-cis-undecaprenyl diphosphate = N-acetyl-beta-D-mannosaminyl-(1->4)-N-acetyl-alpha-D-glucosaminyl di-trans,octa-cis-undecaprenyl diphosphate + UDP + H(+) [RHEA:16053]
